Alternate Carbon Metabolism in Hydrogenophaga palleronii NBRC 102513
Subsystem of EMBL GEMs Hydrogenophaga palleronii NBRC 102513, a genome-scale metabolic model of Hydrogenophaga palleronii NBRC 102513. It holds 90 reactions and 90 genes.
The model file names no subsystems; reactions are grouped by the subsystem or pathway that their identifiers have in BiGG, VMH, KEGG or MetaCyc, so a group may be only a fragment of its pathway.

- H+ + NADH + 2-Dehydro-D-gluconate => D-Gluconate + NAD+ in the cytosol. 2-dehydro-D-gluconate reductase (NADH), encoded by WP_066271572.1.
- 5-Dehydro-D-gluconate + H+ + NADPH <=> D-Gluconate + NADP+ in the cytosol. 5-dehydro-D-gluconate reductase (EC 1.1.1.69), encoded by WP_084360527.1.
- ATP + D-Gluconate => 6-Phospho-D-gluconate + ADP + H+ in the cytosol. Gluconokinase (EC 2.7.1.12), encoded by WP_066270464.1.
- H+ + NADPH + 2-Dehydro-D-gluconate => D-Gluconate + NADP+ in the cytosol. 2-dehydro-D-gluconate reductase (NADPH) (EC 1.1.1.215), encoded by WP_066271572.1.
- H2O + 2-Hydroxyhepta-2-4-dienedioate => 2,4-Dihydroxyhept-2-enedioate in the cytosol. 2hh24dd hydratase, encoded by WP_066269156.1.
- 2,4-Dihydroxyhept-2-enedioate => Pyruvate + Succinic semialdehyde in the cytosol. 2,4-dihydroxyhept-2-ene-1,7-dioic acid aldolase (EC 4.1.2.52), encoded by WP_066269151.1 or (WP_066268805.1 and WP_066269151.1).
- Methylisocitrate <=> Pyruvate + Succinate in the cytosol. Methylisocitrate lyase (EC 4.1.3.30), encoded by WP_066265705.1 or WP_066271782.1.
- Succinyl-CoA + 3-Methylbutanoic acid <=> Succinate + Isovaleryl-CoA in the cytosol. 3-oxoacid CoA-transferase (Succinyl-CoA: 3-methylbutanoate), encoded by WP_084360782.1.
- 4-Methyl-2-oxopentanoate + CoA + Ferredoxin (oxidized form 4:2) <=> CO2 + H+ + Isovaleryl-CoA + Ferredoxin (reduced form 4:2) in the cytosol. 4-methyl-2-oxopentaoate dehydrogenase (ferredoxin), no gene assigned.
- (S)-3-Methyl-2-oxopentanoate + CoA + Ferredoxin (oxidized form 4:2) <=> CO2 + H+ + 2-Methylbutanoyl-CoA + Ferredoxin (reduced form 4:2) in the cytosol. 3-methyl-2-oxopentanoate dehydrogenase (ferredoxin), no gene assigned.
- Propanoyl-CoA + Succinate => Propionate (n-C3:0) + Succinyl-CoA in the cytosol. Propanoyl-CoA: succinate CoA-transferase (EC 2.8.3.1), encoded by WP_084360782.1.
- ATP + CoA + Propionate (n-C3:0) => ADP + Phosphate + Propanoyl-CoA in the cytosol. Acetate-CoA ligase (ADP-forming) (EC 6.2.1.13), encoded by WP_066272043.1 or WP_066273707.1.
- H2O + Oxaloacetate + Propanoyl-CoA => 2-Methylcitrate + CoA + H+ in the cytosol. 2-methylcitrate synthase (EC 2.3.3.5), encoded by WP_066265711.1.
- 2-Methylcitrate => Cis-2-Methylaconitate + H2O in the cytosol. 2-methylcitrate dehydratase (EC 4.2.1.79), no gene assigned.
- Cis-2-Methylaconitate + H2O <=> Methylisocitrate in the cytosol. 2-methylisocitrate dehydratase (EC 4.2.1.99), encoded by WP_066265709.1 or WP_066269524.1 or WP_066269538.1.
- Succinyl-CoA => (S)-Methylmalonyl-CoA in the cytosol. Methylmalonyl-CoA mutase, encoded by WP_066265261.1.
- H+ + (S)-Methylmalonyl-CoA => CO2 + Propanoyl-CoA in the cytosol. Methylmalonyl-CoA decarboxylase (EC 4.1.1.9), no gene assigned.
- (R)-Methylmalonyl-CoA <=> (S)-Methylmalonyl-CoA in the cytosol. Methylmalonyl-CoA epimerase (EC 5.1.99.1), encoded by WP_066265276.1 or WP_066273120.1.
- Succinyl-CoA => (R)-Methylmalonyl-CoA in the cytosol. Methylmalonyl-CoA mutase (EC 5.4.99.2), encoded by WP_066265261.1.
- 3-hydroxycinnamic acid + H+ + NADH + O2 => 2,3-dihydroxicinnamic acid + H2O + NAD+ in the cytosol. 3-hydroxycinnamate hydroxylase (EC 1.14.13.127), encoded by WP_066268192.1.
- 2,3-dihydroxicinnamic acid + O2 => H+ + 2-hydroxy-6-ketononatrienedioate in the cytosol. 2,3-dihydroxycinnamate 1,2-dioxygenase (EC 1.13.11.16), no gene assigned.
- H2O + 2-hydroxy-6-ketononatrienedioate => Fumarate + H+ + 2-Oxopent-4-enoate in the cytosol. 2-hydroxy-6-ketononotrienedioate hydrolase (EC 3.7.1.14), encoded by WP_066271853.1.
- H2O + 2-Oxopent-4-enoate => 4-Hydroxy-2-oxopentanoate in the cytosol. 2-oxopent-4-enoate hydratase (EC 4.2.1.80), encoded by WP_066266839.1 or WP_066266840.1 or WP_066269156.1 or WP_066272198.1.
- 4-Hydroxy-2-oxopentanoate => Acetaldehyde + Pyruvate in the cytosol. 4-hydroxy-2-oxopentanoate aldolase (EC 4.1.3.39), encoded by WP_066266831.1.
- Acetaldehyde + H2O + NAD+ => Acetate + 2 H+ + NADH in the cytosol. Aldehyde dehydrogenase (acetaldehyde, NAD) (EC 1.2.1.5), encoded by WP_066270302.1 or WP_066270614.1.
- Acetaldehyde + H2O + NADP+ => Acetate + 2 H+ + NADPH in the cytosol. Aldehyde dehydrogenase (acetaldehyde, NADP) (EC 1.2.1.5), encoded by WP_066270614.1.
- D-Ribulose 5-phosphate <=> D-Arabinose 5-phosphate in the cytosol. Arabinose-5-phosphate isomerase (EC 5.3.1.13), encoded by WP_066273439.1.
- 1,4-alpha-D-glucan => Maltohexaose in the periplasm. Alpha-amylase (periplasm), no gene assigned.
- N-acetylmuramate 6-phosphate + H2O => N-Acetyl-D-glucosamine 6-phosphate + D-Lactate in the cytosol. N-acetylmuramate 6-phosphate hydrolase (EC 4.2.1.126), no gene assigned.
- N-Acetyl-D-mannosamine 6-phosphate <=> N-Acetyl-D-glucosamine 6-phosphate in the cytosol. N-acetylmannosamine 6-phosphate epimerase (EC 5.1.3.9), no gene assigned.
- N-Acetylneuraminate => N-Acetyl-D-mannosamine + Pyruvate in the cytosol. N-Acetylneuraminate lyase (EC 4.1.3.3), encoded by WP_066267559.1.
- N-Acetyl-D-mannosamine + ATP => N-Acetyl-D-mannosamine 6-phosphate + ADP + H+ in the cytosol. N-acetyl-D-mannosamine kinase (EC 2.7.1.60), encoded by WP_066272670.1.
- Methanol + NAD+ <=> Formaldehyde + H+ + NADH in the cytosol. Alcohol dehydrogenase (methanol) (EC 1.1.1.244), encoded by WP_066265607.1.
- D-Glyceraldehyde + H+ + NADH <=> Glycerol + NAD+ in the cytosol. Alcohol dehydrogenase (glycerol) (EC 1.1.1.72), encoded by WP_066265607.1 or WP_066269423.1.
- ATP + Glycerol => ADP + Glycerol 3-phosphate + H+ in the cytosol. Glycerol kinase (EC 2.7.1.30), encoded by WP_066267911.1.
- Glycerol 3-phosphate + NADP+ <=> Dihydroxyacetone phosphate + H+ + NADPH in the cytosol. Glycerol-3-phosphate dehydrogenase (NADP) (EC 1.1.1.94), encoded by WP_066273043.1.
- NAD+ + Butanol <=> Butanal + H+ + NADH in the cytosol. Alcohol dehydrogenase (butanol) (EC 1.1.1, 1.1.1.-), encoded by WP_066265607.1.
- Butanal + H2O + NAD+ => Butyrate (n-C4:0) + 2 H+ + NADH in the cytosol. Aldehyde dehydrogenase (butanal, NAD), encoded by WP_066270302.1.
- H2O + NADP+ + Propanal => 2 H+ + NADPH + Propionate (n-C3:0) in the cytosol. Aldehyde dehydrogenase (propanal, NADP), encoded by WP_066270614.1.
- Allantoate + 2 H+ + 2 H2O => CO2 + 2 Ammonium + (-)-Ureidoglycolate in the cytosol. Allantoate amidohydrolase (EC 3.5.3.9), encoded by WP_066269407.1.
- D Arabinose <=> D-Ribulose in the cytosol. L-fucose isomerase (EC 5.3.1.3), encoded by WP_066272227.1.
- L-Arabinose <=> L-Ribulose in the cytosol. L-arabinose isomerase (EC 5.3.1.4), no gene assigned.
- ATP + L-Ribulose => ADP + H+ + L-Ribulose 5-phosphate in the cytosol. L-ribulokinase (L-ribulose) (EC 2.7.1.16), no gene assigned.
- L-Ribulose 5-phosphate <=> D-Xylulose 5-phosphate in the cytosol. L-ribulose-phosphate 4-epimerase (EC 5.1.3.4), encoded by WP_066269154.1.
- H2O + Cyclic diguanosine monophosphate => H+ + 5-Phosphoguanylyl(3->5)guanosine in the cytosol. 3,5-cyclic-nucleotide phosphodiesterase, encoded by WP_066267810.1 or WP_066269245.1 or WP_066271655.1 or WP_066272250.1 or WP_066272491.1 or WP_084360408.1 or WP_084360617.1.
- Glycerol 2-phosphate + H2O => Glycerol + Phosphate in the cytosol. Glycerol-2-phosphate phosphatase (EC 3.1.3.19), encoded by WP_066272235.1.
- D-Galactarate => 5-Dehydro-4-deoxy-D-glucarate + H2O in the cytosol. Galactarate dehydratase (EC 4.2.1.42), encoded by WP_066268988.1.
- 5-Dehydro-4-deoxy-D-glucarate => 2-Hydroxy-3-oxopropanoate + Pyruvate in the cytosol. 5-dehydro-4-deoxyglucarate aldolase (EC 4.1.2.20), encoded by WP_066268805.1 or WP_066269000.1.
- Hydroxypyruvate <=> 2-Hydroxy-3-oxopropanoate in the cytosol. Hydroxypyruvate isomerase (EC 5.3.1.22), encoded by WP_066272186.1.
- 2-Hydroxy-3-oxopropanoate + H+ + NADH <=> (R)-Glycerate + NAD+ in the cytosol. Tartronate semialdehyde reductase (EC 1.1.1.60), encoded by WP_066268928.1 or WP_066269002.1.
- D-Glucarate => 5-Dehydro-4-deoxy-D-glucarate + H2O in the cytosol. Glucarate dehydratase (EC 4.2.1.40), encoded by WP_066268997.1.
- H+ + Hydroxypyruvate + NADH => (R)-Glycerate + NAD+ in the cytosol. Hydroxypyruvate reductase (NADH) (EC 1.1.1.81), encoded by WP_066265350.1 or WP_066271572.1 or WP_066273287.1.
- H+ + Hydroxypyruvate + NADPH => (R)-Glycerate + NADP+ in the cytosol. Hydroxypyruvate reductase (NADPH) (EC 1.1.1.81), encoded by WP_066271572.1 or WP_066273287.1.
- 5-Dehydro-D-gluconate + H+ + NADH <=> L-Idonate + NAD+ in the cytosol. L-idonate 5-dehydrogenase (EC 1.1.1.366), no gene assigned.
- Myo-Inositol + NADP+ <=> H+ + NADPH + 2-Inosose in the cytosol. Ketoinositol reductase, encoded by WP_066266306.1.
- H2O + L-Lactaldehyde + NAD+ => 2 H+ + L-Lactate + NADH in the cytosol. Lactaldehyde dehydrogenase (EC 1.2.1.22), encoded by WP_066269423.1 or WP_066270302.1 or WP_066270614.1.
- H+ + L-Lactaldehyde + NADH <=> (S)-Propane-1,2-diol + NAD+ in the cytosol. Lacaldehyde reductase (S-propane-1,2-diol forming) (EC 1.1.1.77), encoded by WP_066271926.1.
- D-Malate + NAD+ => CO2 + NADH + Pyruvate in the cytosol. Malate decarboxylating oxidoreductase (decarboxylating) (EC 1.1.1.83), encoded by WP_066271548.1.
- Maltoheptaose + Phosphate <=> D-Glucose 1-phosphate + Maltohexaose in the cytosol. Maltodextrin phosphorylase (maltoheptaose) (EC 2.4.1.1), no gene assigned.
- Maltopentaose + Phosphate <=> D-Glucose 1-phosphate + Maltotetraose in the cytosol. Maltodextrin phosphorylase (maltopentaose) (EC 2.4.1.1), no gene assigned.
- Maltohexaose + Phosphate <=> D-Glucose 1-phosphate + Maltopentaose in the cytosol. Maltodextrin phosphorylase (maltohexaose) (EC 2.4.1.1), no gene assigned.
- D-Glucose 1-phosphate <=> D-Glucose 6-phosphate in the cytosol. Phosphoglucomutase (EC 5.4.2.5), encoded by WP_066273515.1.
- D-Glucose 6-phosphate + UDPglucose => H+ + Alpha,alpha'-Trehalose 6-phosphate + UDP in the cytosol. Alpha,alpha-trehalose-phosphate synthase (UDP-forming) (EC 2.4.1.15), encoded by WP_066268878.1.
- H2O + Alpha,alpha'-Trehalose 6-phosphate => Phosphate + Trehalose in the cytosol. Trehalose-phosphatase (EC 3.1.3.12), encoded by WP_066268878.1.
- H2O + Trehalose => 2 D-Glucose in the cytosol. Alpha,alpha-trehalase (EC 3.2.1.28), no gene assigned.
- Maltose + Maltotetraose => D-Glucose + Maltopentaose in the cytosol. Amylomaltase (maltotetraose) (EC 2.4.1.25), no gene assigned.
- H2O + Maltotetraose => D-Glucose + Maltotriose in the cytosol. Maltodextrin glucosidase (maltotetraose), no gene assigned.
- H2O + Maltotriose => D-Glucose + Maltose in the cytosol. Maltodextrin glucosidase (maltotriose) (EC 3.2.1.20), no gene assigned.
- ATP + CoA + Phenylacetic acid => AMP + Phenylacetyl-CoA + Diphosphate in the cytosol. Phenylacetate-CoA ligase (EC 6.2.1.30), encoded by WP_066266874.1 or WP_066267779.1.
- H+ + NADPH + O2 + Phenylacetyl-CoA => H2O + NADP+ + Ring 1,2-epoxyphenylacetyl-CoA in the cytosol. Ring 1,2-phenylacetyl-CoA epoxidase (NADPH), encoded by WP_066273374.1 and WP_066273376.1 and WP_066273377.1 and WP_066273379.1 and WP_066273381.1.
- Ring 1,2-epoxyphenylacetyl-CoA <=> 2-oxepin-2(3H)-ylideneacetyl-CoA in the cytosol. Ring 1,2-epoxyphenylacetyl-CoA isomerase (oxepin-CoA forming), encoded by WP_066266878.1.
- 2-oxepin-2(3H)-ylideneacetyl-CoA + 2 H2O + NADP+ => 3-oxo-5,6-dehydrosuberyl-CoA + 2 H+ + NADPH in the cytosol. Oxepin-CoA hydrolase/ 3-oxo-5,6-dehydrosuberyl-CoA semialdehyde dehydrogenase (NADP+), encoded by WP_066266235.1.
- 3-oxo-5,6-dehydrosuberyl-CoA + CoA => 2,3-dehydroadipyl-CoA + Acetyl-CoA in the cytosol. 3-oxo-5,6-dehydrosuberyl-CoA thiolase (EC 2.3.1.223), encoded by WP_066266878.1 and WP_066267506.1.
- 2,3-dehydroadipyl-CoA + H2O <=> (3S)-3-Hydroxyadipyl-CoA in the cytosol. 2,3-dehydroadipyl-CoA hydratase (EC 4.2.1.17), encoded by WP_066266242.1 or WP_066266443.1.
- (3S)-3-Hydroxyadipyl-CoA + NAD+ <=> H+ + NADH + 3-Oxoadipyl-CoA in the cytosol. 3-hydroxyadipyl-CoA dehydrogenase (NAD+) (EC 1.1.1.35), encoded by WP_066265345.1 or WP_066266446.1.
- Acetyl-CoA + Hexanoate (n-C6:0) => Acetate + Hexanoyl-CoA (n-C6:0CoA) in the cytosol. Acetyl-CoA:hexanoate-CoA transferase (EC 2.8.3.8), no gene assigned.
- 2-Phosphoglycolate + H2O => Glycolate + Phosphate in the cytosol. Phosphoglycolate phosphatase (EC 3.1.3.18), encoded by WP_066269180.1 or WP_066270872.1 or WP_066273271.1 or WP_066273694.1.
- Glycolate + Ubiquinone-8 => Glyoxylate + Ubiquinol-8 in the cytosol. Glycolate oxidase, encoded by (WP_066269342.1 and WP_066269821.1) or (WP_066269340.1 and WP_066269342.1 and WP_066269821.1).
- Glycolate + Menaquinone 8 => Glyoxylate + Menaquinol 8 in the cytosol. Glycolate oxidase, encoded by (WP_066269342.1 and WP_066269821.1) or (WP_066269340.1 and WP_066269342.1 and WP_066269821.1).
- 2-Demethylmenaquinone 8 + Glycolate => 2-Demethylmenaquinol 8 + Glyoxylate in the cytosol. Glycolate oxidase, encoded by (WP_066269342.1 and WP_066269821.1) or (WP_066269340.1 and WP_066269342.1 and WP_066269821.1).
- D-Mannose 1-phosphate <=> D-Mannose 6-phosphate in the cytosol. Phosphomannomutase (EC 5.4.2.8), encoded by WP_066272909.1.
- ATP + D-Ribose => ADP + H+ + Alpha-D-Ribose 5-phosphate in the cytosol. Ribokinase (EC 2.7.1.15), no gene assigned.
- 2-Oxoglutarate + O2 + Taurine => Aminoacetaldehyde + CO2 + H+ + Sulfite + Succinate in the cytosol. Taurine dioxygenase (EC 1.14.11.17), encoded by WP_084360751.1.
- UDPglucose <=> UDPgalactose in the cytosol. UDPglucose 4-epimerase (EC 5.1.3.2), encoded by WP_066266911.1 or WP_066268943.1 or WP_066269231.1 or WP_066269233.1 or WP_066269378.1 or WP_066269630.1.
- Formyl-CoA + Oxalate <=> Formate + Oxalyl-CoA in the cytosol. Formyl-CoA Transferase (EC 2.8.3.16), encoded by WP_066271764.1.
- H+ + Oxalyl-CoA => CO2 + Formyl-CoA in the cytosol. Oxalyl-CoA decarboxylase (EC 4.1.1.8), no gene assigned.
- Gamma-glutamyl-gamma-butyraldehyde + H2O + NADP+ <=> Gamma-glutamyl-gamma aminobutyric acid + 2 H+ + NADPH in the cytosol. Gamma-glutamyl-gamma aminobutyric acid dehydrogenase (EC 1.2.1.-), no gene assigned.
- Gamma-glutamyl-gamma aminobutyric acid + H2O => 4-Aminobutanoate + L-Glutamate in the cytosol. Gamma-glutamyl-gamma-aminobutyric acid hydrolase (EC 3.5.1.94), encoded by WP_066272293.1.
- ATP + L-Glutamate + Putrescine => ADP + Gamma-glutamyl-putrescine + H+ + Phosphate in the cytosol. Gamma glutamyl putrescine synthase (EC 6.3.1.11), encoded by WP_066272296.1.
- Gamma-glutamyl-putrescine + H2O + O2 => Gamma-glutamyl-gamma-butyraldehyde + Hydrogen peroxide + Ammonium in the cytosol. Gamma glutamyl putrescine oxidase, encoded by WP_066272289.1.